Organism: Vaccinium macrocarpon
Source: MapMan bin assignment (PLAZA 5.0)

Regulatory component PP4R2L (1):
vmacro02505

Regulatory component PP4R3 (1):
vmacro08064

MapMan bin: Protein modification > phosphorylation > protein serine/threonine phosphatase superfamily > PPP Fe-Zn-dependent phosphatase families > PP4-class phosphatase complex
Identifier: 18.4.25.1.3
Parent bin: Protein modification > phosphorylation > protein serine/threonine phosphatase superfamily > PPP Fe-Zn-dependent phosphatase families
Child terms with annotated genes: Protein modification > phosphorylation > protein serine/threonine phosphatase superfamily > PPP Fe-Zn-dependent phosphatase families > PP4-class phosphatase complex > regulatory component PP4R2L (1); Protein modification > phosphorylation > protein serine/threonine phosphatase superfamily > PPP Fe-Zn-dependent phosphatase families > PP4-class phosphatase complex > regulatory component PP4R3 (1)
